EMBL GEMs Mycoplasma elephantis ATCC 51980: Transport, extracellular
Organism: Mycoplasma elephantis ATCC 51980
24 reactions and 3 genes.
The model file names no subsystems; reactions are grouped by the subsystem or pathway that their identifiers have in BiGG, VMH, KEGG or MetaCyc, so a group may be only a fragment of its pathway.

- Acetaldehyde [extracellular space] ⇌ Acetaldehyde [cytosol]. Acetaldehyde reversible transport, spontaneous (no gene).
- Acetate [extracellular space] + H+ [extracellular space] ⇌ Acetate [cytosol] + H+ [cytosol]. Acetate reversible transport via proton symport, no gene assigned.
- Adenine [extracellular space] + H+ [extracellular space] → Adenine [cytosol] + H+ [cytosol]. Adenine transport in via proton symport, no gene assigned.
- L-Arginine [extracellular space] + H+ [extracellular space] → L-Arginine [cytosol] + H+ [cytosol]. L arganine reversible transport via proton symport, no gene assigned.
- Butyrate (n-C4:0) [extracellular space] + H+ [extracellular space] ⇌ Butyrate (n-C4:0) [cytosol] + H+ [cytosol]. Butyrate transport via proton symport, reversible, no gene assigned.
- Benzoate [extracellular space] ⇌ Benzoate [cytosol]. Benzoate transport (diffusion), spontaneous (no gene).
- CO2 [extracellular space] ⇌ CO2 [cytosol]. CO2 transporter via diffusion, spontaneous (no gene).
- Deoxyinosine [extracellular space] + H+ [extracellular space] → Deoxyinosine [cytosol] + H+ [cytosol]. Deoxyinosine transport in via proton symport, no gene assigned.
- H+ [extracellular space] + D-Lactate [extracellular space] ⇌ H+ [cytosol] + D-Lactate [cytosol]. D lactate transport via proton symport, no gene assigned.
- Ethanolamine [extracellular space] ⇌ Ethanolamine [cytosol]. Ethanolamine transport via diffusion  extracellular, no gene assigned.
- Formate [extracellular space] ⇌ Formate [cytosol]. Formate transport via diffusion, no gene assigned.
- Guanine [extracellular space] + H+ [extracellular space] → Guanine [cytosol] + H+ [cytosol]. Guanine reversible transport via proton symport, encoded by WP_051599976.1.
- H2O [extracellular space] ⇌ H2O [cytosol]. H2O transport via diffusion, spontaneous (no gene).
- Hydrogen sulfide [extracellular space] ⇌ Hydrogen sulfide [cytosol]. H2St, spontaneous (no gene).
- H+ [extracellular space] + Hypoxanthine [extracellular space] → H+ [cytosol] + Hypoxanthine [cytosol]. Hypoxanthine reversible transport via proton symport, encoded by WP_051599976.1.
- H+ [extracellular space] + Potassium [extracellular space] → H+ [cytosol] + Potassium [cytosol]. Potassium reversible transport  via proton symport, encoded by WP_027333936.1 or (WP_027333936.1 and WP_027333937.1).
- L-Lysine [extracellular space] ⇌ L-Lysine [cytosol]. LYStiDF, no gene assigned.
- H+ [extracellular space] + L-Methionine [extracellular space] ⇌ H+ [cytosol] + L-Methionine [cytosol]. L methionine reversible transport via proton symport, no gene assigned.
- Ammonium [extracellular space] ⇌ Ammonium [cytosol]. Ammonia reversible transport, spontaneous (no gene).
- H2O [cytosol] + NMN [extracellular space] → H+ [cytosol] + Nicotinamide [cytosol] + Alpha-D-Ribose 5-phosphate [cytosol]. NMN transport via NMN glycohydrolase (EC 3.2.2.14), no gene assigned.
- O2 [extracellular space] ⇌ O2 [cytosol]. O2 transport  diffusion, spontaneous (no gene).
- Pyridoxine [extracellular space] ⇌ Pyridoxine [cytosol]. Pyridoxine transport via diffusion, no gene assigned.
- Uracil [extracellular space] ⇌ Uracil [cytosol]. Uracil transport via facilated diffusion, no gene assigned.
- Xanthine [extracellular space] ⇌ Xanthine [cytosol]. Xanthine reversible transport, no gene assigned.

Genes: WP_051599976.1, WP_027333936.1, WP_027333937.1